MapMan bin: Nutrient uptake > sulfur assimilation
Species: Micromonas commoda
Database: MapMan bin assignment (PLAZA 5.0)
Identifier: 25.2
Parent bin: Nutrient uptake
Child terms with annotated genes: Nutrient uptake > sulfur assimilation > sulfate assimilation (4)

Nutrient uptake > sulfur assimilation > sulfate assimilation (4):
MCO01G791 MCO03G235 MCO12G232 MCO13G133
